A KEGG organism pathway
Organism: Streptomyces tanashiensis (Prokaryotes > Bacteria > Actinomycetota > Streptomyces)
Projected from a reference pathway through KEGG orthologs, so not all of it need apply to this organism.

[Reaction sequence 1]
1) L-Ornithine <=> L-Glutamate 5-semialdehyde. L-Ornithine + 2-Oxoglutarate <=> L-Glutamate 5-semialdehyde + L-Glutamate (R00667, EC 2.6.1.13). Catalysed by ornithine--oxo-acid transaminase: rocD (LDH80_16030), LDH80_07680.
2) L-Glutamate 5-semialdehyde <=> (S)-1-Pyrroline-5-carboxylate. L-Glutamate 5-semialdehyde <=> (S)-1-Pyrroline-5-carboxylate + H2O (R03314). Non-enzymatic.
3) (S)-1-Pyrroline-5-carboxylate <=> L-Proline. L-Proline + NAD+ <=> (S)-1-Pyrroline-5-carboxylate + NADH + H+ (R01248, EC 1.5.1.2). Catalysed by pyrroline-5-carboxylate reductase: proC (LDH80_22565). Alternatively: L-Proline + NADP+ <=> (S)-1-Pyrroline-5-carboxylate + NADPH + H+ (R01251, EC 1.5.1.2). Catalysed by pyrroline-5-carboxylate reductase: proC.
4) L-Proline => (S)-1-Pyrroline-5-carboxylate. L-Proline + Quinone <=> (S)-1-Pyrroline-5-carboxylate + Hydroquinone (R01253, EC 1.5.5.2). Catalysed by proline dehydrogenase: LDH80_12690.

[Reaction sequence 2]
1) L-Glutamate => L-Glutamyl 5-phosphate. ATP + L-Glutamate <=> ADP + L-Glutamyl 5-phosphate (R00239, EC 2.7.2.11). Catalysed by glutamate 5-kinase: proB (LDH80_26345).
2) L-Glutamyl 5-phosphate => L-Glutamate 5-semialdehyde. L-Glutamate 5-semialdehyde + Orthophosphate + NADP+ <=> L-Glutamyl 5-phosphate + NADPH + H+ (R03313, EC 1.2.1.41). Catalysed by glutamate-5-semialdehyde dehydrogenase: LDH80_26355.
3) L-Glutamate 5-semialdehyde <=> (S)-1-Pyrroline-5-carboxylate. L-Glutamate 5-semialdehyde <=> (S)-1-Pyrroline-5-carboxylate + H2O (R03314). Non-enzymatic.
4) (S)-1-Pyrroline-5-carboxylate <=> L-Proline. Reaction R01251 (proC), as in step 3 of reaction sequence 1.

[Reaction sequence 3 (genes listed for only part of it)]
1) Putrescine => N-Acetylputrescine. Reaction R01156. No gene is listed for this step.
2) N-Acetylputrescine => N4-Acetylaminobutanal. N-Acetylputrescine + H2O + Oxygen <=> N4-Acetylaminobutanal + Ammonia + Hydrogen peroxide (R04025, EC 1.4.3.4). Catalysed by monoamine oxidase: LDH80_30445.
3) N4-Acetylaminobutanal => 4-Acetamidobutanoate. N4-Acetylaminobutanal + NAD+ + H2O <=> 4-Acetamidobutanoate + NADH + H+ (R05050, EC 1.2.1.3). Catalysed by aldehyde dehydrogenase (NAD+): LDH80_27555, LDH80_15665, LDH80_22190, LDH80_30865.
4) 4-Acetamidobutanoate => 4-Aminobutanoate. Reaction R01987. No gene is listed for this step.

[Reaction sequence 4 (genes listed for only part of it)]
1) L-Arginine => L-Ornithine. L-Arginine + H2O <=> L-Ornithine + Urea (R00551, EC 3.5.3.1). Catalysed by arginase: LDH80_38590. Alternatively: L-Arginine + 2 H2O <=> L-Ornithine + CO2 + 2 Ammonia (R13308, EC 3.5.3.27). Catalysed by arginine dihydrolase: LDH80_01665, LDH80_27860.
2) L-Ornithine => Putrescine. Reaction R00670. No gene is listed for this step.

[Further reactions]
* S-Adenosylmethioninamine + Putrescine => Spermidine. S-Adenosylmethioninamine + Putrescine <=> 5'-Methylthioadenosine + Spermidine (R01920, EC 2.5.1.16). Catalysed by spermidine synthase: LDH80_21360.
* L-Glutamate 5-semialdehyde => L-Glutamate. L-Glutamate 5-semialdehyde + NADP+ + H2O <=> L-Glutamate + NADPH + H+ (R13148, EC 1.2.1.88). Catalysed by 1-pyrroline-5-carboxylate dehydrogenase: pruA (LDH80_12685).
* N(omega)-Hydroxyarginine => Nitric oxide. 2 N(omega)-Hydroxyarginine + Reduced flavodoxin + 2 Oxygen <=> 2 L-Citrulline + 2 Nitric oxide + Oxidized flavodoxin + 2 H2O (R11713, EC 1.14.14.47). Catalysed by nitric-oxide synthase, bacterial: LDH80_35820.
* 4-Guanidinobutanamide => 4-Guanidinobutanoate. 4-Guanidinobutanamide + H2O <=> 4-Guanidinobutanoate + Ammonia (R03180, EC 3.5.1.4). Catalysed by amidase: LDH80_10825, LDH80_34220, LDH80_37165, LDH80_37520.
* L-Arginine => N(omega)-Hydroxyarginine. 2 L-Arginine + 2 Reduced flavodoxin + 2 Oxygen <=> 2 N(omega)-Hydroxyarginine + 2 Oxidized flavodoxin + 2 H2O (R11712, EC 1.14.14.47). Catalysed by nitric-oxide synthase, bacterial: LDH80_35820.
* Agmatine => N-Carbamoylputrescine. Agmatine + H2O <=> N-Carbamoylputrescine + Ammonia (R01416, EC 3.5.3.12). Catalysed by agmatine deiminase: LDH80_09160, LDH80_12625.
* 4-Aminobutyraldehyde => 4-Aminobutanoate. 4-Aminobutyraldehyde + NADP+ + H2O <=> 4-Aminobutanoate + NADPH + H+ (R01986, EC 1.2.1.3). Catalysed by aldehyde dehydrogenase (NAD+): LDH80_27555, LDH80_15665, LDH80_22190, LDH80_30865.
* 4-Aminobutyraldehyde => 4-Aminobutanoate. 4-Aminobutyraldehyde + NAD+ + H2O <=> 4-Aminobutanoate + NADH + H+ (R02549, EC 1.2.1.3). Catalysed by aldehyde dehydrogenase (NAD+): LDH80_27555, LDH80_15665, LDH80_22190, LDH80_30865.
* Putrescine => N-Acetylputrescine. Acetyl-CoA + Putrescine <=> CoA + N-Acetylputrescine (R01154, EC 2.3.1.57). Catalysed by diamine N-acetyltransferase: LDH80_18620.
* Creatinine => N-Methylhydantoin. Creatinine + H2O <=> N-Methylhydantoin + Ammonia (R02922, EC 3.5.4.21). Catalysed by cytosine/creatinine deaminase: LDH80_16940; cytosine/creatinine deaminase: LDH80_22870.
* N-Methylhydantoin <=> N-Carbamoylsarcosine. ATP + N-Methylhydantoin + 2 H2O <=> ADP + Orthophosphate + N-Carbamoylsarcosine (R03187, EC 3.5.2.14). Catalysed by N-methylhydantoinase A: LDH80_03020; N-methylhydantoinase B: LDH80_03025.
* L-Glutamate 5-semialdehyde => L-Glutamate. L-Glutamate 5-semialdehyde + NAD+ + H2O <=> L-Glutamate + NADH + H+ (R00245, EC 1.2.1.88). Catalysed by 1-pyrroline-5-carboxylate dehydrogenase: pruA.
* (S)-1-Pyrroline-5-carboxylate => L-Glutamate. (S)-1-Pyrroline-5-carboxylate + NAD+ + 2 H2O <=> L-Glutamate + NADH + H+ (R00707, EC 1.2.1.88). Catalysed by 1-pyrroline-5-carboxylate dehydrogenase: pruA.
* L-1-Pyrroline-3-hydroxy-5-carboxylate => Hydroxyproline. Hydroxyproline + NAD+ <=> L-1-Pyrroline-3-hydroxy-5-carboxylate + NADH + H+ (R03291, EC 1.5.1.2). Catalysed by pyrroline-5-carboxylate reductase: proC.
* L-1-Pyrroline-3-hydroxy-5-carboxylate => Hydroxyproline. Hydroxyproline + NADP+ <=> L-1-Pyrroline-3-hydroxy-5-carboxylate + NADPH + H+ (R03293, EC 1.5.1.2). Catalysed by pyrroline-5-carboxylate reductase: proC.
* L-4-Hydroxyglutamate semialdehyde => L-erythro-4-Hydroxyglutamate. L-erythro-4-Hydroxyglutamate + NADH + H+ <=> L-4-Hydroxyglutamate semialdehyde + NAD+ + H2O (R05051, EC 1.2.1.88). Catalysed by 1-pyrroline-5-carboxylate dehydrogenase: pruA.
* L-erythro-4-Hydroxyglutamate => (4R)-4-Hydroxy-2-oxoglutarate. L-erythro-4-Hydroxyglutamate + 2-Oxoglutarate <=> (4R)-4-Hydroxy-2-oxoglutarate + L-Glutamate (R05052, EC 2.6.1.1). Catalysed by aspartate aminotransferase: LDH80_16880, LDH80_07105.
* L-1-Pyrroline-3-hydroxy-5-carboxylate => L-erythro-4-Hydroxyglutamate. L-1-Pyrroline-3-hydroxy-5-carboxylate + NAD+ + 2 H2O <=> L-erythro-4-Hydroxyglutamate + NADH + H+ (R04444, EC 1.2.1.88). Catalysed by 1-pyrroline-5-carboxylate dehydrogenase: pruA.
* L-1-Pyrroline-3-hydroxy-5-carboxylate => L-erythro-4-Hydroxyglutamate. L-1-Pyrroline-3-hydroxy-5-carboxylate + NADP+ + 2 H2O <=> L-erythro-4-Hydroxyglutamate + NADPH + H+ (R04445, EC 1.2.1.88). Catalysed by 1-pyrroline-5-carboxylate dehydrogenase: pruA.
* L-Proline <=> D-Proline (R01255, EC 5.1.1.4). Catalysed by proline racemase: LDH80_04520, LDH80_10450.
* D-Proline => 1-Pyrroline-2-carboxylate. D-Proline + Oxygen <=> 1-Pyrroline-2-carboxylate + Hydrogen peroxide (R02894, EC 1.4.3.3). Catalysed by D-amino-acid oxidase: LDH80_07840.
* Peptide => L-Proline. Peptide + H2O <=> L-Proline + Peptide (R00135, EC 3.4.11.5). Catalysed by proline iminopeptidase: pip (LDH80_19590).

[Other genes on the map]
* speB (LDH80_25560): agmatinase [K25365; EC 3.5.3.7, 3.5.3.10]

This pathway is Arginine and proline metabolism - Streptomyces tanashiensis.
KEGG pathway staa00330
Class: Metabolism > Amino acid metabolism

[Modules complete in this genome]
* GABA biosynthesis, eukaryotes, putrescine => GABA (M00135)
* Proline biosynthesis, glutamate => proline (M00015)
* Proline degradation, proline => glutamate (M00970)
* Proline metabolism (M00972)
